Organism: Gluconobacter morbifer G707. Proteins placed by automatic annotation (unreviewed entries).

Member: glycine hydroxymethyltransferase (EC 2.1.2.1); D-alanine 2-hydroxymethyltransferase (EC 2.1.2.7). Genes: glyA (GMO_11100, G6XHW6)
  (6R)-5,10-methylene-5,6,7,8-tetrahydrofolate + glycine + H2O = (6S)-5,6,7,8-tetrahydrofolate + L-serine [RHEA:15481]
  (6R)-5,10-methylene-5,6,7,8-tetrahydrofolate + D-alanine + H2O = 2-methylserine + (6S)-5,6,7,8-tetrahydrofolate [RHEA:10064]
Member: methenyltetrahydrofolate cyclohydrolase (EC 3.5.4.9); methylenetetrahydrofolate dehydrogenase (NADP(+)) (EC 1.5.1.5). Genes: folD (GMO_16640, G6XJT5)
  (6R)-5,10-methenyltetrahydrofolate + H2O = (6R)-10-formyltetrahydrofolate + H(+) [RHEA:23700]
  (6R)-5,10-methylene-5,6,7,8-tetrahydrofolate + NADP(+) = (6R)-5,10-methenyltetrahydrofolate + NADPH [RHEA:22812]

Pathway: tetrahydrofolate interconversion (one-carbon metabolism) in Gluconobacter morbifer G707.
